Exchange and demand reactions in Terriglobus roseus GAS232
Subsystem of EMBL GEMs Terriglobus roseus GAS232, a genome-scale metabolic model of Terriglobus roseus GAS232. It holds 161 reactions.

Boundary reactions, extracellular space, both ways: D-Glucose; H2O; 2-Dehydro-D-gluconate; H+; 2-Phosphoglycolate; D-Glycerate 2-phosphate; L-Leucine; 3 Hydroxyphenylacetic acid; 3-Oxoadipate; 3-Phospho-D-glycerate; 4-Hydroxybenzoate; 4-Hydroxy-L-threonine; Chloride; L-alanine-D-glutamate-meso-2,6-diaminoheptanedioate-D-alanine; Dextrin; L-Arabinose; Alpha-L-Arabinan (3 subunits); 4-Aminobutanoate; Acetaldehyde; Acetate; Choline; Cis-Aconitate; Phosphate; Ammonium; Adenine; D-Alanyl-D-alanine; L-Cysteine; L-Arginine; Cys-Gly; N-Acetyl-D-glucosamine(anhydrous)N-Acetylmuramic acid; D Arabinose; Fe3+; Ornithine; L-Aspartate; Arsenite; Arsenate; Potassium; L-Proline; Cellobiose; Methanol; Butanesulfonate; Butyrate (n-C4:0); Calcium; Cellulose (n=4 repeating units); Choline sulfate; Citrate; Magnesium; Mn2+; Co2+; Zinc; Succinate; Formate; Oxalate; CO2; Cu2+; Cu+; O2; L-Glutamate; Cytidine; Deoxycytidine; D-Lactate; Deoxyribose; 1-deoxy-D-xylulose; Celluose (n=500 repeating units, beta-1,4 glc); D-Galacturonate; Ethanolamine; Ethanesulfonate; Ethanol; H2; Fe2+; Formamide; D-Fructose; L-Fucose; D-Galactose; D-Galactonate; D Galactarate; D-Galactarate; Reduced glutathione; D-Gluconate; D-Glucarate; D-Glucuronate; Beta-1,3/1,4-glucan (Barley, n=1500, Glc beta1->3,4 Glc); Beta-1,3/1,4-glucan (Barley, n=6, Glc beta1->3,4 Glc); Beta-1,3/1,4-glucan (Barley, n=4, Glc beta1->3,4 Glc); D-Glyceraldehyde; Glycine betaine; (R)-Glycerate; Glycerol; 4-Amino-4-deoxy-L-arabinose modified core oligosaccharide lipid A (G. metallireducens, variant 1); 4-Amino-4-deoxy-L-arabinose modified core oligosaccharide lipid A (G. metallireducens, variant 2); Guanine; Carbonic acid; Hydrogen sulfide; Protoheme; Hexanesulfonate; 4-Hydroxyphenylacetate; Hypoxanthine; Taurine; Isocitrate; L-Isoleucine; Indole; Isethionic acid; KDO(2)-lipid IV(A); Lactose; KDO(2)-lipid (A); L-Lactate; Laminaribiose; Maltoheptaose; Melibiose; Myo-Inositol hexakisphosphate; Molybdate; Undecaprenyl diphosphate; NMN; Nitrite; N Ribosylnicotinamide C11H15N2O5; Nitrate; Nitric oxide; Uridine; Oxaloacetate; Undecaprenyl diphosphate galactose-rhamnose-mannose-abequose-acetyl; Phenylacetic acid; Propionate (n-C3:0); Putrescine; Pyruvate; Sulfate; Urate; L-Valine; Raffinose; Ribitol; Spermidine; Urea; D-Ribose; L-Rhamnose; D-Sorbitol; Shikimate; Sulfur; Sucrose; Sulfoacetate; D-Tagatose; D-tartrate; L-tartrate; Tetrathionate; Thymidine; Toluene; Thiosulfate; Undecaprenyl phosphate; Xanthine; Xylan (12 backbone units, 3 glcur side chain); Xylan (4 backbone units, 1 glcur side chain); Xylan (8 backbone units, 2 glcur side chain).

Boundary reactions, extracellular space, both ways: Xylotriose; D-Xylose; Xylobiose; L-Xylulose.

Boundary reactions, cytosol, leaves the system: 2-Octaprenyl-6-hydroxyphenol; P-Cresol; 4-Hydroxy-benzyl alcohol; 5'-deoxyribose; Bis-molybdopterin guanine dinucleotide; Lipoate (protein bound); Siroheme.